CMP-3-deoxy-D-manno-octulosonate biosynthesis in Vreelandella subterranea

Class: Nucleotide-sugar biosynthesis. Proteins placed by automatic annotation (unreviewed entries).

Sub-pathway: CMP-3-deoxy-D-manno-octulosonate from 3-deoxy-D-manno-octulosonate and CTP
Step 1 of 1: 3-deoxy-manno-octulosonate cytidylyltransferase (EC 2.7.7.38). Genes: kdsB (SAMN04487958_10286, A0A1H9QTQ0)
  3-deoxy-alpha-D-manno-oct-2-ulosonate + CTP = CMP-3-deoxy-beta-D-manno-octulosonate + diphosphate [RHEA:23448]
